beta-Lactam resistance - Paenibacillus tundrae
KEGG pathway ptun01501
Organism: Paenibacillus tundrae (Prokaryotes > Bacteria > Bacilli > Paenibacillus)
The steps and any description are KEGG's general ones. This genome's genes are matched to them by orthology.
Only part of this genome's gene assignments is listed here.
Class: Human Diseases > Drug resistance: antimicrobial

The beta-lactam antibiotics are the most widely used group of antibiotics, which exert their effect by interfering with the structural crosslinking of peptidoglycans in bacterial cell walls. Over the past decades, a rapid increase in the number of beta-lactam-resistant clinical isolates is observed. Bacterial resistance to beta-lactam antibiotics can be achieved by any of the following strategies: producing inactivating enzymes called beta-lactamases, altering the beta-lactam targets of penicillin-binding proteins (PBPs), reducing transport of beta-lactams into the periplasmic space via changes in porins, and using the mechanisms for exclusion of beta-lactams by way of efflux pumps. Resistance may result from intrinsic properties of organisms, through gene mutations, and through plasmid- and transposon-specified genes.

## Interactions and regulation (reference wiring, genes placed by orthology)
beta-Lactam antibiotics indirectly activates V6W81_14875 [oppF].

## Genes
V6W81_14875: dipeptide/oligopeptide/nickel ABC transporter ATP-binding protein [K10823]
